Ribosome 30S subunit in Nitratiruptor SB155-2

Genome GCF_000010325.1 (Campylobacterota); 21 of 21 orthologous groups present.

- RpsA, Ribosomal protein S1 (COG0539): NIS_RS03645 (WP_012082040.1, 558 aa)
- RpsB, Ribosomal protein S2 (COG0052): NIS_RS08190 (WP_012082907.1, 267 aa)
- RpsC, Ribosomal protein S3 (COG0092): NIS_RS01255 (WP_012081606.1, 229 aa)
- RpsD, Ribosomal protein S4 or related protein (COG0522): NIS_RS01350 (WP_012081625.1, 208 aa)
- RpsE, Ribosomal protein S5 (COG0098): NIS_RS01310 (WP_012081617.1, 147 aa)
- RpsF, Ribosomal protein S6 (COG0360): NIS_RS06240 (WP_012082536.1, 128 aa)
- RpsG, Ribosomal protein S7 (COG0049): NIS_RS01490 (WP_012081648.1, 156 aa)
- RpsH, Ribosomal protein S8 (COG0096): NIS_RS01295 (WP_012081614.1, 134 aa)
- RpsI, Ribosomal protein S9 (COG0103): NIS_RS08565 (WP_012082978.1, 129 aa)
- RpsJ, Ribosomal protein S10 (COG0051): NIS_RS01220 (WP_012081599.1, 103 aa)
- RpsK, Ribosomal protein S11 (COG0100): NIS_RS01345 (WP_012081624.1, 130 aa)
- RpsL, Ribosomal protein S12 (COG0048): NIS_RS01485 (WP_012081647.1, 124 aa)
- RpsM, Ribosomal protein S13 (COG0099): NIS_RS01340 (WP_012081623.1, 120 aa)
- RpsN, Ribosomal protein S14 (COG0199): NIS_RS01290 (WP_012081613.1, 61 aa)
- RpsO, Ribosomal protein S15P/S13E (COG0184): NIS_RS06035 (WP_012082496.1, 89 aa)
- RpsP, Ribosomal protein S16 (COG0228): NIS_RS08025 (WP_012082874.1, 75 aa)
- RpsQ, Ribosomal protein S17 (COG0186): NIS_RS01270 (WP_012081609.1, 83 aa)
- RpsR, Ribosomal protein S18 (COG0238): NIS_RS06250 (WP_012082538.1, 91 aa)
- RpsS, Ribosomal protein S19 (COG0185): NIS_RS01245 (WP_012081604.1, 93 aa)
- RpsT, Ribosomal protein S20 (COG0268): NIS_RS00550 (WP_011979648.1, 90 aa)
- RpsU, Ribosomal protein S21 (COG0828): NIS_RS00750 (WP_011979679.1, 70 aa)
